Organism: Cellulomonas hominis. Proteins placed by automatic annotation (unreviewed entries).

Member: trehalose-phosphatase (EC 3.1.3.12). Genes: CHO01_15130 (A0A511FDJ9)
  alpha,alpha-trehalose 6-phosphate + H2O = alpha,alpha-trehalose + phosphate [RHEA:23420]
Other members. Genes: CHO01_00450 (A0A511F6L6)

Pathway: trehalose biosynthesis (glycan biosynthesis) in Cellulomonas hominis.
